Gut microbiome atlas model msp_0415, a genome-scale metabolic model of Coprobacter sp. CIM:MAG 570 (metagenomic species pangenome msp_0415): subsystems with one or two reactions
The model file names no subsystems; reactions are grouped by the subsystem or pathway that their identifiers have in BiGG, VMH, KEGG or MetaCyc, so a group may be only a fragment of its pathway.

(aminomethyl)phosphonate degradation
- H2O + PPi => 2 Phosphate + 2 H+ in the cytosol. Pyrophosphate phosphohydrolase (EC 3.6.1.1), no gene assigned.

pyruvate fermentation to acetate and lactate I
- NAD + CoA + Pyruvate => NADH + CO2 + Acetyl-CoA in the cytosol. pyruvate:NAD+ 2-oxidoreductase (CoA-acetylating) (EC 1.2.4.1, 1.8.1.4, 2.3.1.12, 1.2.1.51), no gene assigned.

superoxide radicals degradation
- 2 O2- => O2 + H2O2 in the cytosol. Superoxide:superoxide oxidoreductase (EC 1.15.1.1), no gene assigned.

glucose and glucose-1-phosphate degradation
- H2O + Glucose-1-phosphate => Phosphate + D-Glucose + H+ in the cytosol. D-Glucose-1-phosphate phosphohydrolase (EC 3.1.3.10), no gene assigned.

Synthesis and degradation of ketone bodies
- HMG-CoA <=> Acetyl-CoA + Acetoacetate in the cytosol. (S)-3-Hydroxy-3-methylglutaryl-CoA acetoacetate-lyase (EC 4.1.3.4), no gene assigned.
- Succinyl-CoA + Acetoacetate <=> Succinate + Acetoacetyl-CoA in the cytosol. Succinyl-CoA:3-oxo-acid CoA-transferase (EC 2.8.3.5), no gene assigned.

superpathway of chorismate metabolism
- H2O + GTP => Formate + H+ + 7,8-Dihydroneopterin 3'-triphosphate in the cytosol. GTP 7,8-8,9-dihydrolase (EC 3.5.4.16), no gene assigned.

S-methyl-5-thio-alpha-D-ribose 1-phosphate degradation II
- MTTL + O-Acetyl-L-homoserine => Acetate + L-Methionine + H+ in the cytosol. O-Acetyl-L-homoserine acetate-lyase (adding methanethiol) (EC 2.5.1.49, 4.2.99.10), no gene assigned.

pentose phosphate pathway (oxidative branch) I
- NADP + D-glucose-6-phosphate <=> NADPH + H+ + 6-phospho-D-glucono-1-5-lactone in the cytosol. D-Glucose-6-phosphate:NADP+ 1-oxoreductase (EC 1.1.1.49), no gene assigned.

beta-alanine biosynthesis II
- ATP + CoA + H+ + Propionate => PPi + AMP + Propionyl-CoA in the cytosol. Propanoate:CoA ligase (AMP-forming) (EC 6.2.1.17, 6.2.1.1), no gene assigned.

Carbon fixation in photosynthetic organisms
- D-fructose-6-phosphate + Glyceraldehyde3-phosphate <=> D-Xylulose5-phosphate + D-Erythrose4-phosphate in the cytosol. D-Fructose 6-phosphate:D-glyceraldehyde-3-phosphate glycolaldehyde (EC 2.2.1.1), no gene assigned.
- Sedoheptulose 1,7-bisphosphate <=> Glycerone-phosphate + D-Erythrose4-phosphate in the cytosol. Sedoheptulose 1,7-bisphosphate D-glyceraldehyde-3-phosphate-lyase (EC 4.1.2.13), no gene assigned.

Tyrosine metabolism
- H2O + 3-Fumarylpyruvate => Pyruvate + H+ + Fumarate in the cytosol. 3-Fumarylpyruvate acylhydrolase (EC 3.7.1.5), no gene assigned.
- ATP + CoA + H+ + 4-Hydroxyphenylacetate => PPi + AMP + 4-Hydroxyphenylacetyl-CoA in the cytosol. 4-Hydroxyphenylacetate:CoA ligase (AMP-forming) (EC 6.2.1.30, 6.2.1.-), no gene assigned.

superpathway of (Kdo)2-lipid A biosynthesis
- D-Arabinose5-phosphate <=> D-Ribulose5-phosphate in the cytosol. D-Arabinose-5-phosphate ketol-isomerase (EC 5.3.1.13), no gene assigned.

succinoglycan biosynthesis
- UDP-galactose + Undecaprenylphosphate <=> UMP + alpha-D-Galactosyl-diphosphoundecaprenol in the cytosol. UDP galactose:undecaprenyl-phosphate galactose phosphotransferase (EC 2.7.8.6), no gene assigned.

L-idonate degradation
- NADH + H+ + 5-Dehydrogluconate => NAD + GLCN in the cytosol. D-Gluconate:NAD+ 5-oxidoreductase (EC 1.1.1.69), no gene assigned.
- NADPH + H+ + 5-Dehydrogluconate => NADP + GLCN in the cytosol. D-Gluconate:NADP+ 5-oxidoreductase (EC 1.1.1.69), no gene assigned.

sedoheptulose bisphosphate bypass
- ATP + Sedoheptulose7-phosphate => ADP + Sedoheptulose 1,7-bisphosphate in the cytosol. ATP:Sedoheptulose 7-phosphate 1-phosphotransferase (EC 2.7.1.11), no gene assigned.

L-lysine biosynthesis I
- Pyruvate + L-Aspartate4-semialdehyde => 2 H2O + H+ + Dihydrodipicolinate in the cytosol. L-Aspartate-4-semialdehyde hydro-lyase (adding pyruvate and (EC 4.2.1.52), no gene assigned.

Cyanoamino acid metabolism
- H2O + (R)-Amygdalin => D-Glucose + (R)-Prunasin in the cytosol. amygdalin beta-glucosidase (EC 3.2.1.117), no gene assigned.
- H2O + (R)-Prunasin => D-Glucose + Mandelonitrile in the cytosol. (R)-Prunasin beta-D-glucohydrolase (EC 3.2.1.118), no gene assigned.

phenylmercury acetate degradation
- NADP + Hg => NADPH + H+ + Hg2+ in the cytosol. Hg:NADP+ oxidoreductase (EC 1.16.1.1), no gene assigned.

Ascorbate and aldarate metabolism
- 2 H2O + NAD + Glucurone => NADH + 3 H+ + D-Glucarate in the cytosol. D-Glucuronolactone:NAD+ oxidoreductase (EC 1.2.1.3), no gene assigned.
- H2O + L-Galactose 1-phosphate => Phosphate + H+ + L-Galactose in the cytosol. rxn07489 (EC 3.1.3.-), no gene assigned.

Aminobenzoate degradation
- H2O + 4-Nitrophenyl phosphate => Phosphate + H+ + PNP in the cytosol. 4-Nitrophenyl phosphate phosphohydrolase (EC 3.1.3.1, 3.1.3.2, 3.1.3.41), no gene assigned.

methylglyoxal degradation VI
- NADH + H+ + D-Lactaldehyde => NAD + (R)-1,2-Propanediol in the cytosol. (R)-Propane-1,2-diol:NAD+ oxidoreductase (EC 1.1.1.77), no gene assigned.

superpathway of seleno-compound metabolism
- O-Acetyl-L-serine + Selenide <=> Acetate + H+ + Selenocysteine in the cytosol. O3-Acetyl-L-serine acetate-lyase (adding hydrogen sulfide) (EC 2.5.1.47), no gene assigned.

D-Arginine and D-ornithine metabolism
- H2O + NADP + 2,4-Diaminopentanoate <=> NADPH + NH3 + H+ + 2-Amino-4-oxopentanoate in the cytosol. D-threo-2,4-diaminopentanoate:NADP+ oxidoreductase(phosphorylating) (EC 1.2.1.12, 1.4.1.12), no gene assigned.

Steroid biosynthesis
- S-Adenosyl-L-methionine + Zymosterol => S-Adenosyl-homocysteine + H+ + Fecosterol in the cytosol. S-Adenosyl-L-methionine:zymosterol C-methyltransferase (EC 2.1.1.41), no gene assigned.
- S-Adenosyl-L-methionine + Cycloartenol => S-Adenosyl-homocysteine + H+ + 24-Methylenecycloartanol in the cytosol. rxn07312 (EC 2.1.1.41), no gene assigned.

lactose degradation II
- H2O + 3-Ketolactose => beta-D-Glucose + 3-Keto-beta-D-galactose in the cytosol. 3-Ketolactose galactohydrolase (EC 3.2.1.23), no gene assigned.

Phenylpropanoid biosynthesis
- H2O + beta-D-Glucosyl-2-coumarinate => D-Glucose + 2-Coumarinate in the cytosol. beta-D-Glucosyl-2-coumarinate glucohydrolase (EC 3.2.1.21), no gene assigned.
- S-Adenosyl-L-methionine + 5-Hydroxyferuloyl-CoA <=> S-Adenosyl-homocysteine + H+ + Sinapoyl-CoA in the cytosol. S-adenosyl-L-methionine:caffeoyl-CoA 3-O-methyltransferase (EC 2.1.1.104), no gene assigned.

Styrene degradation
- Acetate + Lactoyl-CoA <=> Acetyl-CoA + L-Lactate in the cytosol. rxn03798 (EC 2.8.3.1), no gene assigned.

Butirosin and neomycin biosynthesis
- NADH + FMN + H+ => NAD + FMNH2 in the cytosol. FMNH2:NAD+ oxidoreductase (EC 1.5.1.29), no gene assigned.
- NADPH + FMN + H+ => NADP + FMNH2 in the cytosol. FMNH2:NADP+ oxidoreductase (EC 1.5.1.29), no gene assigned.

Limonene and pinene degradation
- H2O + NAD + Perillaldehyde => NADH + 2 H+ + Perillic acid in the cytosol. Aldehyde:NAD+ oxidoreductase (EC 1.2.1.3), no gene assigned.

Polyketide sugar unit biosynthesis
- 2-Oxoglutarate + dTDP-3-amino-3,6-dideoxy-D-glucose => L-Glutamate + dTDP-3-oxo-6-deoxy-D-glucose in the cytosol. rxn04285 (EC 2.6.1.89), no gene assigned.
- 2-Oxoglutarate + dTDP-3-amino-3,4,6-trideoxy-D-glucose => L-Glutamate + dTDP-3-oxo-4,6-dideoxy-D-glucose in the cytosol. rxn04288 (EC 2.6.1.-), no gene assigned.

Biosynthesis of ansamycins
- ribose-5-phosphate + Aminofructose 6-phosphate => Sedoheptulose7-phosphate + Iminoerythrose 4-phosphate in the cytosol. sedoheptulose-7-phosphate:D-glyceraldehyde-3-phosphate (EC 2.2.1.1), no gene assigned.

Biosynthesis of vancomycin group antibiotics
- H+ + Pyridoxamine phosphate + dTDP 1-ester with (6R)-5,6-dihydro-4-hydroxy-6-methyl-5-oxo-2H-pyran <=> Pyridoxal phosphate + dTDP-3-amino-2,3,6-trideoxy-D-threo-hexopyranos-4-ulose in the cytosol. rxn04480, no gene assigned.

Bisphenol degradation
- Acetate + Quinol => H2O + 4-Hydroxyphenylacetate in the cytosol. aryl-ester hydrolase (EC 3.1.1.2), no gene assigned.

Caprolactam degradation
- FADH2 + 5-Carboxy-2-pentenoyl-CoA => FAD + Adipyl-CoA in the cytosol. dicarboxylate acyl-coa dehydrogenase (c6:0) (EC 1.3.99.-), no gene assigned.

colanic acid building blocks biosynthesis
- GDP-4-dehydro-D-rhamnose <=> GDP-4-keto-6-L-deoxygalactose in the cytosol. rxn04865 (EC 1.1.1.271), no gene assigned.

glycine betaine biosynthesis IV (from glycine)
- S-Adenosyl-L-methionine + Sarcosine => S-Adenosyl-homocysteine + H+ + Dimethylglycine in the cytosol. S-adenosyl-L-methionine:sarcosine N-methyltransferase (EC 2.1.1.156, 2.1.1.157), no gene assigned.

tetrahydropteridine recycling
- NAD + Tetrahydropteridine => NADH + H+ + Dihydropteridine in the cytosol. 5,6,7,8-tetrahydropteridine:NADH+ oxidoreductase (EC 1.5.1.34), no gene assigned.
- NADP + Tetrahydropteridine => NADPH + H+ + Dihydropteridine in the cytosol. 5,6,7,8-tetrahydropteridine:NADPH+ oxidoreductase (EC 1.5.1.34), no gene assigned.

superpathway of L-arginine and L-ornithine degradation
- 4-Aminobutanal => H2O + 1-Pyrroline in the cytosol. rxn05118 (EC 2.6.1.82), no gene assigned.

long-chain fatty acid activation
- ATP + CoA + H+ + Myristic acid => PPi + AMP + Myristoyl-CoA in the cytosol. fatty-acid--CoA ligase (tetradecanoate) (EC 6.2.1.3), no gene assigned.

N-Glycan biosynthesis
- GDP-mannose + Dolichyl phosphate <=> GDP + Dolichyl phosphate D-mannose in the cytosol. GDPmannose:dolichyl-phosphate O-beta-D-mannosyltransferase (EC 2.4.1.83), no gene assigned.

Fatty acid elongation
- NADPH + H+ + 3-Oxoacyl-CoA => NADP + (R)-3-Hydroxyacyl-CoA in the cytosol. (3R)-3-Hydroxyacyl-CoA:NADP+ oxidoreductase (EC 1.1.1.36), no gene assigned.

Glycosphingolipid biosynthesis - ganglio series
- H2O + GM2 => N-Acetyl-D-chondrosamine + GM3 in the cytosol. N-Acetyl-D-galactosaminyl-(N-acetylneuraminyl)-D-galactosyl-D- (EC 3.2.1.52), no gene assigned.

Penicillin and cephalosporin biosynthesis
- H2O + Penam => H+ + Penicilloic acid in the cytosol. Penicillin hydrolase (EC 3.5.2.6), no gene assigned.

UREA CYCLE
- 2 ATP + NH3 + H2CO3 => 2 ADP + Phosphate + H+ + Carbamoylphosphate in the cytosol. rxn07456 (EC 6.3.5.5), no gene assigned.

Biosynthesis of unsaturated fatty acids
- NADPH + H+ + 3-Oxostearoyl-CoA => NADP + 3-Hydroxystearoyl-CoA in the cytosol. rxn07573 (EC 1.1.1.-), no gene assigned.

Geraniol degradation
- 3-Hydroxy-3-(4-methylpent-3-en-1-yl)glutaryl-CoA <=> Acetate + 7-Methyl-3-oxo-6-octenoyl-CoA in the cytosol. 3-hydroxy-3-(4-methylpent-3-en-1-yl)glutaryl-CoA acetate-lyase (EC 4.1.99.-, 4.1.3.26), no gene assigned.

superpathway of cytosolic glycolysis (plants), pyruvate dehydrogenase and TCA cycle
- NAD + CoA + 2-Oxoglutarate => NADH + CO2 + Succinyl-CoA in the cytosol. 2-Oxogluterate dehydrogenase (EC 1.2.4.2, 1.8.1.4, 2.3.1.61), no gene assigned.

superpathway of fatty acid biosynthesis II (plant)
- NADH + H+ + (2E)-Hexadecenoyl-[acp] => NAD + Palmitoyl-ACP in the cytosol. enoyl-[acyl-carrier-protein] reductase (NADH) (n-C16:0) (EC 1.3.1.9), no gene assigned.
- H2O + Palmitoyl-ACP => H+ + Palmitate + ACP in the cytosol. fatty-acyl-ACP hydrolase (EC 3.1.2.14), no gene assigned.

palmitate biosynthesis I (animals and fungi)
- NADPH + H+ + (2E)-Hexadecenoyl-[acp] => NADP + Palmitoyl-ACP in the cytosol. enoyl-[acyl-carrier-protein] reductase (NADPH) (n-C16:0) (EC 1.3.1.10), no gene assigned.

superpathway of branched chain amino acid biosynthesis
- NADPH + H+ + 2-Aceto-2-hydroxybutanoate => NADP + 2,3-Dihydroxy-3-methylvalerate in the cytosol. ketol-acid reductoisomerase (2-Acetolactate) (EC 1.1.1.86), no gene assigned.

spermine and spermidine degradation I
- Acetyl-CoA + Spermidine => CoA + H+ + N1-Acetylspermidine in the cytosol. Spermidine acetyltransferase (EC 2.3.1.57), no gene assigned.

Drug metabolism - cytochrome P450
- GSH + Aldophosphamide <=> H2O + 4-Glutathionyl cyclophosphamide in the cytosol. aldophosphamide:glutathione R-transferase (EC 2.5.1.18), no gene assigned.

Retinol metabolism
- NADPH + H+ + Retinal => NADP + Retinol in the cytosol. retinol: NADP+ oxidoreductase (EC 1.1.1.-, 1.1.1.300), no gene assigned.
- NADP + 9-cis-Retinol <=> NADPH + H+ + 9-cis-Retinal in the cytosol. rxn11894 (EC 1.1.1.-), no gene assigned.

Fluorobenzoate degradation
- GSH + R-CN <=> H+ + HCN + R-S-Glutathione in the cytosol. Glutathione S-transferase (EC 2.5.1.18), no gene assigned.

Phosphonate and phosphinate metabolism
- Acetyl-CoA + Demethylphosphinothricin <=> CoA + N-Adpt in the cytosol. acetyl-CoA:demethylphosphinothricin N-acetyltransferase (EC 2.3.1.-, 2.3.1.183), no gene assigned.

sulfide oxidation III (persulfide dioxygenase)
- H2O + O2 + S-Sulfanylglutathione => GSH + Sulfite in the cytosol. S-sulfanylglutathione:oxygen oxidoreductase (EC 1.13.11.18), no gene assigned.

ketogluconate metabolism
- NADP + L-Sorbosonate <=> NADPH + H+ + 2,5-diketo-D-gluconate in the cytosol. 2-dehydro-L-idonate:NADP+ 5-oxidoreductase (EC 1.1.1.274), no gene assigned.

ATP biosynthesis
- ADP [cytosol] + Phosphate [cytosol] + 4 H+ [extracellularC] => H2O [cytosol] + ATP [cytosol] + 3 H+ [cytosol]. ATP synthase (four protons for one ATP) (periplasm) (EC 3.6.3.14, 7.1.2.2), no gene assigned.

L-leucine degradation I
- ADP + Phosphate + Isovaleryl-CoA => ATP + CoA + Isovaleric acid in the cytosol. 4-Methyl-2-oxopentanoate:NAD+ oxidoreductase (EC 1.2.1.25), no gene assigned.